# Ribosome - Triplophysa rosa
KEGG pathway tros03010
Organism: Triplophysa rosa (Eukaryotes > Animals > Fishes > Cypriniformes)
Derived from the reference map by orthology, which does not show that the pathway is active here.
Class: Genetic Information Processing > Translation

Genes
  130551334: small subunit 18S ribosomal RNA [K01979]
  130555144: 5.8S ribosomal RNA [K01986]
  mrpl1 (130571902): large subunit ribosomal protein L1 [K02863]
  mrpl10 (130569250): large subunit ribosomal protein L10 [K02864]
  rpl10a (130568112): large subunit ribosomal protein L10Ae [K02865]
  rpl10 (130544953): large subunit ribosomal protein L10e [K02866]
  mrpl11 (130564088): large subunit ribosomal protein L11 [K02867]
  rpl11 (130567055): large subunit ribosomal protein L11e [K02868]
  rpl12 (130568103): large subunit ribosomal protein L12e [K02870]
  130560420: large subunit ribosomal protein L13Ae [K02872]
  rpl13 (130555120): large subunit ribosomal protein L13e [K02873]
  mrpl14 (130559414): large subunit ribosomal protein L14 [K02874]
  rpl14 (130567258): large subunit ribosomal protein L14e [K02875]
  mrpl15 (130557427): large subunit ribosomal protein L15 [K02876]
  rpl15 (130567423): large subunit ribosomal protein L15e [K02877]
  mrpl16 (130553275): large subunit ribosomal protein L16 [K02878]
  mrpl17 (130557545): large subunit ribosomal protein L17 [K02879]
  rpl17 (130570163): large subunit ribosomal protein L17e [K02880]
  mrpl18 (130563960): large subunit ribosomal protein L18 [K02881]
  rpl18a (130547983): large subunit ribosomal protein L18Ae [K02882]
  rpl18 (130557866): large subunit ribosomal protein L18e [K02883]
  rpl19 (130561555): large subunit ribosomal protein L19e [K02885]
  130569623: large subunit ribosomal protein L19e [K02885]
  mrpl2 (130558973): large subunit ribosomal protein L2 [K02886]
  mrpl20 (130548925): large subunit ribosomal protein L20 [K02887]
  mrpl21 (130557268): large subunit ribosomal protein L21 [K02888]
  rpl21 (130546863): large subunit ribosomal protein L21e [K02889]
  mrpl22 (130570219): large subunit ribosomal protein L22 [K02890]
  rpl22l1 (130547025): large subunit ribosomal protein L22e [K02891]
  rpl22 (130571066): large subunit ribosomal protein L22e [K02891]
  mrpl23 (130551498): large subunit ribosomal protein L23 [K02892]
  rpl23a (130570552): large subunit ribosomal protein L23Ae [K02893]
  rpl23 (130561421): large subunit ribosomal protein L23e [K02894]
  mrpl24 (130566713): large subunit ribosomal protein L24 [K02895]
  130550873: large subunit ribosomal protein L24e [K02896]
  rsl24d1 (130551729): large subunit ribosomal protein L24e [K02896]
  rpl24 (130552504): large subunit ribosomal protein L24e [K02896]
  rpl26 (130563517): large subunit ribosomal protein L26e [K02898]
  mrpl27 (130569209): large subunit ribosomal protein L27 [K02899]
  rpl27a (130552209): large subunit ribosomal protein L27Ae [K02900]
  rpl27 (130561650): large subunit ribosomal protein L27e [K02901]
  mrpl28 (130564901): large subunit ribosomal protein L28 [K02902]
  rpl28 (130569977): large subunit ribosomal protein L28e [K02903]
  rpl29 (130571232): large subunit ribosomal protein L29e [K02905]
  mrpl3 (130566854): large subunit ribosomal protein L3 [K02906]
  mrpl30 (130555504): large subunit ribosomal protein L30 [K02907]
  rpl30 (130567010): large subunit ribosomal protein L30e [K02908]
  rpl31 (130555332): large subunit ribosomal protein L31e [K02910]
  mrpl32 (130558195): large subunit ribosomal protein L32 [K02911]
  rpl32 (130549121): large subunit ribosomal protein L32e [K02912]
  mrpl33 (130549376): large subunit ribosomal protein L33 [K02913]
  mrpl34 (130554400): large subunit ribosomal protein L34 [K02914]
  rpl34 (130555956): large subunit ribosomal protein L34e [K02915]
  mrpl35 (130560021): large subunit ribosomal protein L35 [K02916]
  rpl35a (130562773): large subunit ribosomal protein L35Ae [K02917]
  rpl35 (130570633): large subunit ribosomal protein L35e [K02918]
  rpl36 (130548413): large subunit ribosomal protein L36e [K02920]
  rpl37a (130571047): large subunit ribosomal protein L37Ae [K02921]
  rpl37 (130570155): large subunit ribosomal protein L37e [K02922]
  rpl39 (130563796): large subunit ribosomal protein L39e [K02924]
  rpl3 (130561636): large subunit ribosomal protein L3e [K02925]
  mrpl4 (130571530): large subunit ribosomal protein L4 [K02926]
  uba52 (130553759): ubiquitin-60S ribosomal protein L40 [K02927]
  rpl36a (130570753): large subunit ribosomal protein L44e [K02929]
  rpl4 (130562954): large subunit ribosomal protein L4e [K02930]
  rpl5a (130554092): 60S ribosomal protein L5a [K02932]
  rpl5b (130556970): 60S ribosomal protein L5b [K02932]
  rpl6 (130568067): large subunit ribosomal protein L6e [K02934]
  mrpl12 (130561717): large subunit ribosomal protein L7/L12 [K02935]
  rpl7a (130546605): large subunit ribosomal protein L7Ae [K02936]
  rpl7 (130554012): large subunit ribosomal protein L7e [K02937]
  rpl8 (130555233): large subunit ribosomal protein L8e [K02938]
  mrpl9 (130567389): large subunit ribosomal protein L9 [K02939]
  rpl9 (130553542): large subunit ribosomal protein L9e [K02940]
  rplp0 (130545471): large subunit ribosomal protein LP0 [K02941]
  rplp1 (130566578): large subunit ribosomal protein LP1 [K02942]
  rplp2a (130557204): large subunit ribosomal protein LP2 [K02943]
  rplp2b (130564838): large subunit ribosomal protein LP2 [K02943]
  rps10 (130557101): small subunit ribosomal protein S10e [K02947]
  mrps11 (130555874): small subunit ribosomal protein S11 [K02948]
  rps11 (130561916): small subunit ribosomal protein S11e [K02949]
  mrps12 (130569835): small subunit ribosomal protein S12 [K02950]
  rps12 (130572077): small subunit ribosomal protein S12e [K02951]
  rps13 (130554708): small subunit ribosomal protein S13e [K02953]
  mrps14 (130554720): small subunit ribosomal protein S14 [K02954]
  rps14 (130569744): small subunit ribosomal protein S14e [K02955]
  mrps15 (130558191): small subunit ribosomal protein S15 [K02956]
  rps15a (130561600): small subunit ribosomal protein S15Ae [K02957]
  rps15 (130571254): small subunit ribosomal protein S15e [K02958]
  mrps16 (130571276): small subunit ribosomal protein S16 [K02959]
  rps16 (130547651): small subunit ribosomal protein S16e [K02960]
  mrps17 (130570110): small subunit ribosomal protein S17 [K02961]
  zgc:114188 (130552302): small subunit ribosomal protein S17e [K02962]
  rps17 (130554139): small subunit ribosomal protein S17e [K02962]
  mrps18a (130547944): small subunit ribosomal protein S18 [K02963]
  mrps18c (130570185): small subunit ribosomal protein S18 [K02963]
  rps18 (130564128): small subunit ribosomal protein S18e [K02964]
  rps19 (130557867): small subunit ribosomal protein S19e [K02966]
  mrps2 (130569886): small subunit ribosomal protein S2 [K02967]
  rps20 (130556665): small subunit ribosomal protein S20e [K02969]
  mrps21 (130567162): small subunit ribosomal protein S21 [K02970]
  rps21 (130545122): small subunit ribosomal protein S21e [K02971]
  rps23 (130571503): small subunit ribosomal protein S23e [K02973]
  rps25 (130546275): 40S ribosomal protein S25 [K02975]
  rps26 (130545234): small subunit ribosomal protein S26e [K02976]
  rps26l (130557205): small subunit ribosomal protein S26e [K02976]
  rps27a (130556289): ubiquitin-40S ribosomal protein S27a [K02977]
  rps27l (130552151): small subunit ribosomal protein S27e [K02978]
  rps27.2 (130558399): small subunit ribosomal protein S27e [K02978]
  rps27.1 (130567453): small subunit ribosomal protein S27e [K02978]
  rps28 (130554634): small subunit ribosomal protein S28e [K02979]
  rps2 (130562127): small subunit ribosomal protein S2e [K02981]
  faub (130546606): small subunit ribosomal protein S30e [K02983]
  faua (130565840): small subunit ribosomal protein S30e [K02983]
  rps3a (130553319): small subunit ribosomal protein S3Ae [K02984]
  rps3 (130562393): small subunit ribosomal protein S3e [K02985]
  rps4x (130554778): small subunit ribosomal protein S4e [K02987]
  130560813: small subunit ribosomal protein S5 [K02988]
  rps5 (130564887): small subunit ribosomal protein S5e [K02989]
  mrps6 (130559253): small subunit ribosomal protein S6 [K02990]
  rps6 (130553521): 40S ribosomal protein S6 [K02991]
  130561503: 28S ribosomal protein S7, mitochondrial-like [K02992]
  rps7 (130565728): small subunit ribosomal protein S7e [K02993]
  rps8a (130554962): small subunit ribosomal protein S8e [K02995]
  mrps9 (130557112): small subunit ribosomal protein S9 [K02996]
  rps9 (130557990): small subunit ribosomal protein S9e [K02997]
  rpsa (130556692): small subunit ribosomal protein SAe [K02998]
  rack1 (130563944): guanine nucleotide-binding protein subunit beta-2-like 1 protein [K14753]
  130570126: guanine nucleotide-binding protein subunit beta-2-like 1 protein [K14753]
  mrpl58 (130569236): peptidyl-tRNA hydrolase ICT1 (large subunit ribosomal protein L58) [K15033; EC 3.1.1.29]
  aurkaip1 (130545201): aurora kinase A-interacting protein (small subunit ribosomal protein S38) [K16830]
  mrps22 (130565234): small subunit ribosomal protein S22 [K17401]
  mrps23 (130565178): small subunit ribosomal protein S23 [K17402]
  mrps24 (130546346): small subunit ribosomal protein S24 [K17403]
  mrps25 (130567961): small subunit ribosomal protein S25 [K17404]
  mrps26 (130559304): small subunit ribosomal protein S26 [K17405]
  mrps27 (130568076): small subunit ribosomal protein S27 [K17406]
  mrps28 (130548324): small subunit ribosomal protein S28 [K17407]
  mrps30 (130548520): small subunit ribosomal protein S30 [K17409]
  mrps31 (130550387): small subunit ribosomal protein S31 [K17410]
  mrps33 (130547781): small subunit ribosomal protein S33 [K17411]
  mrps34 (130561609): small subunit ribosomal protein S34 [K17412]
  mrps35 (130551574): small subunit ribosomal protein S35 [K17413]
  kgd4 (130568007): small subunit ribosomal protein S36 [K17414]
  mrpl37 (130554507): large subunit ribosomal protein L37 [K17418]
  mrpl38 (130569451): large subunit ribosomal protein L38 [K17419]
  mrpl39 (130553269): large subunit ribosomal protein L39 [K17420]
  mrpl41 (130545797): large subunit ribosomal protein L41 [K17422]
  mrpl42 (130548092): large subunit ribosomal protein L42 [K17423]
  mrpl43 (130569057): large subunit ribosomal protein L43 [K17424]
  mrpl44 (130564415): large subunit ribosomal protein L44 [K17425; EC 3.1.26.-]
  mrpl46 (130557578): large subunit ribosomal protein L46 [K17427]
  mrpl47 (130556656): large subunit ribosomal protein L47 [K17428]
  mrpl48 (130546016): large subunit ribosomal protein L48 [K17429]
  mrpl49 (130545987): large subunit ribosomal protein L49 [K17430]
  mrpl51 (130549972): large subunit ribosomal protein L51 [K17432]
  mrpl52 (130558155): large subunit ribosomal protein L52 [K17433]
  mrpl54 (130549145): large subunit ribosomal protein L54 [K17435]
  mrpl55 (130567599): large subunit ribosomal protein L55 [K17436]
  ptcd3 (130564152): pentatricopeptide repeat domain-containing protein 3, mitochondrial isoform X1 [K17659]
  F747_mgr02 (79567841): mitochondrial 12S ribosomal RNA [K26191]
  F747_mgr01 (79567843): mitochondrial 16S ribosomal RNA [K26192]
